MapMan bin: DNA damage response > nucleotide excision repair (NER) > global genome nucleotide excision repair (GG-NER) > UV-damaged DNA-binding protein (UV-DDB) heterodimer > ubiquitination complex adapter component DDB1
Species: Calamus simplicifolius
Database: MapMan bin assignment (PLAZA 5.0)
Identifier: 14.6.1.3.1
Parent bin: DNA damage response > nucleotide excision repair (NER) > global genome nucleotide excision repair (GG-NER) > UV-damaged DNA-binding protein (UV-DDB) heterodimer

Genes assigned to this bin (2):
- CALSI_Maker00035936
- CALSI_Maker00043903
